EMBL GEMs Rhizobium oryzae B4P: Pentose phosphate pathway
Organism: Rhizobium oryzae B4P
13 reactions and 15 genes.
The model file names no subsystems; reactions are grouped by the subsystem or pathway that their identifiers have in BiGG, VMH, KEGG or MetaCyc, so a group may be only a fragment of its pathway.

- Sedoheptulose 1,7-bisphosphate <=> Dihydroxyacetone phosphate + D-Erythrose 4-phosphate in the cytosol. Sedoheptulose 1,7-bisphosphate D-glyceraldehyde-3-phosphate-lyase (EC 4.1.2.13), encoded by WP_085420141.1 or WP_085420615.1.
- Glyceraldehyde 3-phosphate + Sedoheptulose 7-phosphate <=> D-Erythrose 4-phosphate + D-Fructose 6-phosphate in the cytosol. Transaldolase (EC 2.2.1.2), encoded by WP_085420302.1.
- D-Erythrose 4-phosphate + D-Xylulose 5-phosphate <=> D-Fructose 6-phosphate + Glyceraldehyde 3-phosphate in the cytosol. Transketolase (EC 2.2.1.1), encoded by WP_085420137.1 or WP_085420616.1.
- Alpha-D-Ribose 5-phosphate + D-Xylulose 5-phosphate <=> Glyceraldehyde 3-phosphate + Sedoheptulose 7-phosphate in the cytosol. Transketolase (EC 2.2.1.1), encoded by WP_085420137.1 or WP_085420616.1.
- D-Glucose 6-phosphate + NADP+ <=> 6-phospho-D-glucono-1,5-lactone + H+ + NADPH in the cytosol. Glucose 6-phosphate dehydrogenase (EC 1.1.1.49), encoded by WP_085422383.1.
- 6-phospho-D-glucono-1,5-lactone + H2O => 6-Phospho-D-gluconate + H+ in the cytosol. 6-phosphogluconolactonase (EC 3.1.1.31), encoded by WP_085422382.1.
- 6-Phospho-D-gluconate => 2-Dehydro-3-deoxy-D-gluconate 6-phosphate + H2O in the cytosol. 6-phosphogluconate dehydratase (EC 4.2.1.12), encoded by WP_085419867.1 or WP_085423368.1.
- 2-Dehydro-3-deoxy-D-gluconate 6-phosphate => Glyceraldehyde 3-phosphate + Pyruvate in the cytosol. 2-dehydro-3-deoxy-phosphogluconate aldolase (EC 4.1.2.55), encoded by WP_085420269.1.
- 6-Phospho-D-gluconate + NADP+ => CO2 + NADPH + D-Ribulose 5-phosphate in the cytosol. Phosphogluconate dehydrogenase (EC 1.1.1.44), encoded by WP_085424528.1.
- D-Ribulose 5-phosphate <=> D-Xylulose 5-phosphate in the cytosol. Ribulose 5-phosphate 3-epimerase (EC 5.1.3.1), encoded by WP_085420612.1 or WP_085424365.1.
- Alpha-D-Ribose 5-phosphate <=> D-Ribulose 5-phosphate in the cytosol. Ribose-5-phosphate isomerase (EC 5.3.1.6), encoded by WP_085425091.1.
- D-Glucose 6-phosphate <=> Beta D glucose 6 phosphate in the cytosol. Glucose 6 phosphate isomerase (EC 5.3.1.9), encoded by WP_085422215.1.
- NADP+ + Beta D glucose 6 phosphate => 6-phospho-D-glucono-1,5-lactone + H+ + NADPH in the cytosol. Beta-D-Glucose-6-phosphate NADP+ 1-oxoreductase (EC 1.1.1.49), encoded by WP_085422383.1.

Genes: WP_085420269.1, WP_085419867.1, WP_085423368.1, WP_085420141.1, WP_085420615.1, WP_085422383.1, WP_085422215.1, WP_085424528.1, WP_085422382.1, WP_085420612.1, WP_085424365.1, WP_085425091.1, WP_085420302.1, WP_085420137.1, WP_085420616.1